L-kynurenine degradation in Nannochloropsis salina CCMP1776

Class: Amino-acid degradation. Proteins placed by automatic annotation (unreviewed entries).

Sub-pathway: L-alanine and anthranilate from L-kynurenine
Step 1 of 1: kynureninase (EC 3.7.1.3). Genes: KYNU (NSK_004845, A0A4D9CWN2)
  3-hydroxy-L-kynurenine + H2O = 3-hydroxyanthranilate + L-alanine + H(+) [RHEA:25143]
  L-kynurenine + H2O = anthranilate + L-alanine + H(+) [RHEA:16813]
